Propanoate metabolism in Coprococcus eutactus ERR1022346
Subsystem of AGORA2 Coprococcus eutactus ERR1022346, a genome-scale metabolic model of Coprococcus eutactus ERR1022346, version 2.01. It holds 4 reactions and 6 genes.

1. Acetoacetyl Coenzyme A:Acetate Coa-Transferase, EC 6.2.1.16
   Acetoacetate + ATP + CoA => Acetoacetyl-CoA + AMP + Diphosphate  (cytosol)
   Genes: (ERR1022346.contigs.RAST.CDS.1951 or ERR1022346.contigs.RAST.CDS.121 or ERR1022346.contigs.RAST.CDS.2583) and unknown gene
   Rhea 16120; KEGG R01357; MetaNetX MNXR95136

2. 2-Oxobutanoate formate lyase, EC 2.3.1.54
   2-Oxobutanoate + CoA => Formate + Propanoyl-CoA  (cytosol)
   Genes: ERR1022346.contigs.RAST.CDS.2498
   MetaNetX MNXR3938

3. Phosphate acetyltransferase, EC 2.3.1.8
   phosphate + Propanoyl-CoA => CoA + Propanoyl phosphate  (cytosol)
   Genes: ERR1022346.contigs.RAST.CDS.2325
   MetaNetX MNXR4501

4. Propionate kinase, EC 2.7.2.1
   ADP + Propanoyl phosphate <=> ATP + Propionate  (cytosol)
   Genes: ERR1022346.contigs.RAST.CDS.2324
   MetaNetX MNXR4375

Genes: ERR1022346.contigs.RAST.CDS.1951, ERR1022346.contigs.RAST.CDS.121, ERR1022346.contigs.RAST.CDS.2583, ERR1022346.contigs.RAST.CDS.2498, ERR1022346.contigs.RAST.CDS.2324, ERR1022346.contigs.RAST.CDS.2325